Gut microbiome atlas model msp_0753: Porphyrin and chlorophyll metabolism
Organism: unclassified Muribaculaceae (metagenomic species pangenome msp_0753)
19 reactions.
The model file names no subsystems; reactions are grouped by the subsystem or pathway that their identifiers have in BiGG, VMH, KEGG or MetaCyc, so a group may be only a fragment of its pathway.

- 2 5-Aminolevulinate → 2 H2O + H+ + Porphobilinogen in the cytosol. 5-Aminolevulinate hydro-lyase(adding 5-aminolevulinate and (EC 4.2.1.24), no gene assigned.
- H2O + 4 Porphobilinogen → 4 NH3 + Hydroxymethylbilane in the cytosol. Porphobilinogen ammonia-lyase (polymerizing) (EC 2.5.1.61, 4.3.1.8), no gene assigned.
- Hydroxymethylbilane ⇌ H2O + UroporphyrinogenIII in the cytosol. Hydroxymethylbilane hydro-lyase(cyclizing) (EC 4.2.1.75), no gene assigned.
- Protoporphyrin + Fe2+ → Heme + 2 H+ in the cytosol. Protoporphyrin ferro-lyase (EC 4.99.1.1), no gene assigned.
- 5-Aminolevulinate ⇌ L-Glutamate1-semialdehyde in the cytosol. (S)-4-Amino-5-oxopentanoate 4,5-aminomutase (EC 5.4.3.8), no gene assigned.
- NADPH + H+ + L-Glutamyl-tRNA-Glu ⇌ NADP + L-Glutamate1-semialdehyde + tRNA-Glu in the cytosol. L-glutamate-semialdehyde: NADP+ (EC 1.2.1.70), no gene assigned.
- ATP + L-Glutamate + H+ + tRNA-Glu → PPi + AMP + L-Glutamyl-tRNA-Glu in the cytosol. L-Glutamate:tRNA(Glu) ligase (AMP-forming) (EC 6.1.1.17, 6.1.1.24), no gene assigned.
- H2O + alpha-Ribazole 5'-phosphate → Phosphate + H+ + alpha-Ribazole in the cytosol. alpha-ribazole 5-phosphate phosphatase (EC 3.1.3.73), no gene assigned.
- alpha-Ribazole + Adenosylcobinamide-GDP ⇌ GMP + Calomide in the cytosol. Adenosylcobalamin 5'-phosphate synthase (EC 2.7.8.26), no gene assigned.
- ATP + Cbl ⇌ Calomide + Triphosphate in the cytosol. cob(I)alamin adenosyltransferase (EC 2.5.1.17), no gene assigned.
- Triphosphate + Adenosyl cobyrinate diamide → ATP + Cob(I)yrinate diamide in the cytosol. ATP:cob(I)yrinic acid-a,c-diamide Cobeta-adenosyltransferase (EC 2.5.1.17), no gene assigned.
- Triphosphate + Adenosyl cobinamide → ATP + Cobinamide in the cytosol. ATP:cobinamide Cobeta-adenosyltransferase (EC 2.5.1.17), no gene assigned.
- H+ + Precorrin 8 ⇌ Hydrogenobyrinate in the cytosol. Precorrin 8X 11,12-methylmutase (EC 5.4.1.2), no gene assigned.
- 2 H2O + 2 ATP + 2 L-Glutamine + Hydrogenobyrinate ⇌ 2 ADP + 2 Phosphate + 2 L-Glutamate + 2 H+ + Hydrogenobyrinate diamide in the cytosol. rxn06887 (EC 6.3.5.9), no gene assigned.
- 2 H2O + 2 ATP + 2 L-Glutamine + Cobyrinate ⇌ 2 ADP + 2 Phosphate + 2 L-Glutamate + 2 H+ + Cob(II)yrinate diamide in the cytosol. rxn06979 (EC 6.3.1.-), no gene assigned.
- Cobalt-precorrin 8 ⇌ Cobyrinate in the cytosol. precorrin-8X methylmutase (EC 5.4.1.2), no gene assigned.
- 2 S-Adenosyl-L-methionine + CoproporphyrinogenIII ⇌ 2 CO2 + 2 L-Methionine + ProtoporphyrinogenIX + 2 5'-Deoxyadenosine in the cytosol. coproporphyrinogen-III:S-adenosyl-L-methionine (EC 1.3.99.22), no gene assigned.
- NAD + 7-Hydroxychlorophyllide a → NADH + H+ + Chlorophyllide b in the cytosol. 7-hydroxychlorophyllide-a:NAD+ oxidoreductase (EC 1.1.1.294), no gene assigned.
- NADP + 7-Hydroxychlorophyllide a ⇌ NADPH + H+ + Chlorophyllide b in the cytosol. 7-hydroxychlorophyllide-a:NADP+ oxidoreductase (EC 1.1.1.294), no gene assigned.